Organism: Slackia equolifaciens. Proteins placed by automatic annotation (unreviewed entries).

Sub-pathway: isopentenyl diphosphate from 1-deoxy-D-xylulose 5-phosphate
Step 1 of 6: 1-deoxy-D-xylulose-5-phosphate reductoisomerase (EC 1.1.1.267). Genes: dxr (DMP06_00110, A0A3N0B556)
  2-C-methyl-D-erythritol 4-phosphate + NADP(+) = 1-deoxy-D-xylulose 5-phosphate + NADPH + H(+) [RHEA:13717]
Step 2 of 6: 2-C-methyl-D-erythritol 4-phosphate cytidylyltransferase (EC 2.7.7.60). Genes: ispD (DMP06_10600, A0A3N0ARU1)
  2-C-methyl-D-erythritol 4-phosphate + CTP + H(+) = 4-CDP-2-C-methyl-D-erythritol + diphosphate [RHEA:13429]
Step 3 of 6: 4-(cytidine 5'-diphospho)-2-C-methyl-D-erythritol kinase (EC 2.7.1.148). Genes: ispE (DMP06_05200, A0A3N0AZP9)
  4-CDP-2-C-methyl-D-erythritol + ATP = 4-CDP-2-C-methyl-D-erythritol 2-phosphate + ADP + H(+) [RHEA:18437]
Step 4 of 6: 2-C-methyl-D-erythritol 2,4-cyclodiphosphate synthase (EC 4.6.1.12). Genes: ispF (DMP06_10605, A0A3N0ARY3)
  4-CDP-2-C-methyl-D-erythritol 2-phosphate = 2-C-methyl-D-erythritol 2,4-cyclic diphosphate + CMP [RHEA:23864]
Step 5 of 6: (E)-4-hydroxy-3-methylbut-2-enyl-diphosphate synthase (flavodoxin) (EC 1.17.7.3). Genes: ispG (DMP06_00025, A0A3N0B430)
  (2E)-4-hydroxy-3-methylbut-2-enyl diphosphate + oxidized [flavodoxin] + H2O + 2 H(+) = 2-C-methyl-D-erythritol 2,4-cyclic diphosphate + reduced [flavodoxin] [RHEA:43604]
Step 6 of 6: 4-hydroxy-3-methylbut-2-enyl diphosphate reductase (EC 1.17.7.4). Genes: ispH (DMP06_08740, A0A3N0AUG1)
  isopentenyl diphosphate + 2 oxidized [2Fe-2S]-[ferredoxin] + H2O = (2E)-4-hydroxy-3-methylbut-2-enyl diphosphate + 2 reduced [2Fe-2S]-[ferredoxin] + 2 H(+) [RHEA:24488]
  dimethylallyl diphosphate + 2 oxidized [2Fe-2S]-[ferredoxin] + H2O = (2E)-4-hydroxy-3-methylbut-2-enyl diphosphate + 2 reduced [2Fe-2S]-[ferredoxin] + 2 H(+) [RHEA:24825]

Pathway: isopentenyl diphosphate biosynthesis via DXP pathway (isoprenoid biosynthesis) in Slackia equolifaciens.
